A KEGG organism pathway
Organism: Bacillus altitudinis (Prokaryotes > Bacteria > Bacilli > Bacillus)
Genes are placed on KEGG's reference pathway by orthology. The organism may not use every step.

Reactions
Propanoyl-CoA <=> Propenoyl-CoA. Electron-transferring flavoprotein + Propanoyl-CoA <=> Reduced electron-transferring flavoprotein + Propenoyl-CoA (R04432, EC 1.3.8.1). Catalysed by butyryl-CoA dehydrogenase: CFN77_17805.
3-Oxopropanoate => Acetyl-CoA. 3-Oxopropanoate + CoA + NAD+ <=> Acetyl-CoA + CO2 + NADH + H+ (R00705, EC 1.2.1.18, 1.2.1.27). Catalysed by malonate-semialdehyde dehydrogenase (acetylating) / methylmalonate-semialdehyde dehydrogenase: mmsA (CFN77_09465).
3-Oxopropanoate => Acetyl-CoA. 3-Oxopropanoate + CoA + NADP+ <=> Acetyl-CoA + CO2 + NADPH + H+ (R00706, EC 1.2.1.18). Catalysed by malonate-semialdehyde dehydrogenase (acetylating) / methylmalonate-semialdehyde dehydrogenase: mmsA.
Propanoyl-CoA => (S)-Methylmalonyl-CoA. ATP + Propanoyl-CoA + HCO3- <=> ADP + Orthophosphate + (S)-Methylmalonyl-CoA (R01859, EC 6.4.1.3). Catalysed by propionyl-CoA carboxylase beta subunit: CFN77_11420.
(S)-Methylmalonyl-CoA <=> (R)-Methylmalonyl-CoA. (R)-Methylmalonyl-CoA <=> (S)-Methylmalonyl-CoA (R02765, EC 5.1.99.1). Catalysed by methylmalonyl-CoA/ethylmalonyl-CoA epimerase: mce (CFN77_11425).
Oxaloacetate + Propanoyl-CoA <=> 2-Methylcitrate. 2-Methylcitrate + CoA <=> Propanoyl-CoA + Oxaloacetate + H2O (R00931, EC 2.3.3.5). Catalysed by 2-methylcitrate synthase: citZ (CFN77_13745).
2-Methylcitrate => (Z)-But-2-ene-1,2,3-tricarboxylate. 2-Methylcitrate <=> (Z)-But-2-ene-1,2,3-tricarboxylate + H2O (R04424, EC 4.2.1.79). Catalysed by 2-methylcitrate dehydratase: CFN77_09965.
(Z)-But-2-ene-1,2,3-tricarboxylate <=> (2S,3R)-3-Hydroxybutane-1,2,3-tricarboxylate. (2S,3R)-3-Hydroxybutane-1,2,3-tricarboxylate <=> (Z)-But-2-ene-1,2,3-tricarboxylate + H2O (R04425, EC 4.2.1.99). Catalysed by aconitate hydratase A / 2-methylisocitrate dehydratase: acnA (CFN77_09305).
(2S,3R)-3-Hydroxybutane-1,2,3-tricarboxylate <=> Succinate. (2S,3R)-3-Hydroxybutane-1,2,3-tricarboxylate <=> Pyruvate + Succinate (R00409, EC 4.1.3.30). Catalysed by methylisocitrate lyase: prpB (CFN77_09960).
Propanoyl-CoA <=> Propionyladenylate. Propionyladenylate + CoA <=> AMP + Propanoyl-CoA (R00926, EC 6.2.1.1). Catalysed by acetyl-CoA synthetase: CFN77_09615, CFN77_13975, acsA (CFN77_14065).
Propionyladenylate <=> Propanoate. ATP + Propanoate <=> Diphosphate + Propionyladenylate (R01354, EC 6.2.1.1). Catalysed by acetyl-CoA synthetase: CFN77_09615, CFN77_13975, acsA.
Propanoyl phosphate <=> Propanoyl-CoA. Propanoyl-CoA + Orthophosphate <=> Propanoyl phosphate + CoA (R00921, EC 2.3.1.8). Catalysed by phosphate acetyltransferase: pta (CFN77_18040).
Thiamin diphosphate + 2-Oxobutanoate => 2-(alpha-Hydroxypropyl)thiamine diphosphate. 2-Oxobutanoate + Thiamin diphosphate <=> 2-(alpha-Hydroxypropyl)thiamine diphosphate + CO2 (R10996, EC 1.2.4.4). Catalysed by 2-oxoisovalerate dehydrogenase E1 component subunit alpha: CFN77_11485; 2-oxoisovalerate dehydrogenase E1 component subunit beta: CFN77_11480.
2-(alpha-Hydroxypropyl)thiamine diphosphate + Enzyme N6-(lipoyl)lysine <=> Enzyme N6-(S-propyldihydrolipoyl)lysine + Thiamin diphosphate (R10997, EC 1.2.4.4). Catalysed by 2-oxoisovalerate dehydrogenase E1 component subunit alpha: CFN77_11485; 2-oxoisovalerate dehydrogenase E1 component subunit beta: CFN77_11480.
Enzyme N6-(S-propyldihydrolipoyl)lysine => Enzyme N6-(dihydrolipoyl)lysine + Propanoyl-CoA. Propanoyl-CoA + Enzyme N6-(dihydrolipoyl)lysine <=> CoA + Enzyme N6-(S-propyldihydrolipoyl)lysine (R10998, EC 2.3.1.168). Catalysed by 2-oxoisovalerate dehydrogenase E2 component (dihydrolipoyl transacylase): CFN77_11475.
Enzyme N6-(dihydrolipoyl)lysine => Enzyme N6-(lipoyl)lysine. Enzyme N6-(dihydrolipoyl)lysine + NAD+ <=> Enzyme N6-(lipoyl)lysine + NADH + H+ (R07618, EC 1.8.1.4). Catalysed by dihydrolipoyl dehydrogenase: lpdA (CFN77_02680), lpdA (CFN77_06565), lpdA (CFN77_07440), lpdA (CFN77_11490).
Propanoate <=> Propanoyl phosphate. ATP + Propanoate <=> ADP + Propanoyl phosphate (R01353, EC 2.7.2.1). Catalysed by acetate kinase: CFN77_13860.
beta-Alanine <=> 3-Oxopropanoate. beta-Alanine + 2-Oxoglutarate <=> 3-Oxopropanoate + L-Glutamate (R00908, EC 2.6.1.19). Catalysed by 4-aminobutyrate aminotransferase / (S)-3-amino-2-methylpropionate transaminase / 5-aminovalerate transaminase: gabT (CFN77_02230).
Acetyl-CoA => Malonyl-CoA. ATP + Acetyl-CoA + HCO3- <=> ADP + Orthophosphate + Malonyl-CoA (R00742, EC 6.4.1.2). Catalysed by acetyl-CoA carboxylase, biotin carboxylase subunit: CFN77_09640, accC (CFN77_11590); acetyl-CoA carboxylase carboxyl transferase subunit alpha: accA (CFN77_13775); acetyl-CoA carboxylase carboxyl transferase subunit beta: accD (CFN77_13780); acetyl-CoA carboxylase biotin carboxyl carrier protein: CFN77_09635, accB (CFN77_11595).
(S)-Methylmalonate semialdehyde => Propanoyl-CoA. (S)-Methylmalonate semialdehyde + CoA + NAD+ <=> Propanoyl-CoA + CO2 + NADH + H+ (R00935, EC 1.2.1.27). Catalysed by malonate-semialdehyde dehydrogenase (acetylating) / methylmalonate-semialdehyde dehydrogenase: mmsA.
Succinate <=> Succinyl-CoA. ATP + Succinate + CoA <=> ADP + Orthophosphate + Succinyl-CoA (R00405, EC 6.2.1.5). Catalysed by succinyl-CoA synthetase alpha subunit: sucD (CFN77_08225); succinyl-CoA synthetase beta subunit: CFN77_08220.
2-Hydroxybutanoic acid <=> 2-Oxobutanoate. 2-Hydroxybutanoic acid + NAD+ <=> 2-Oxobutanoate + NADH + H+ (R01000, EC 1.1.1.27). Catalysed by L-lactate dehydrogenase: CFN77_01740.
Glycerone phosphate => Methylglyoxal. Glycerone phosphate <=> Methylglyoxal + Orthophosphate (R01016, EC 4.2.3.3). Catalysed by methylglyoxal synthase: mgsA (CFN77_10630).
(S)-Lactaldehyde <=> Methylglyoxal. (S)-Lactaldehyde + NADP+ <=> Methylglyoxal + NADPH + H+ (R02260, EC 1.1.1.283). Catalysed by methylglyoxal/glyoxal reductase: CFN77_01345, CFN77_14305, CFN77_16085.

The pathway described above: Propanoate metabolism - Bacillus altitudinis
KEGG pathway balt00640
Class: Metabolism > Carbohydrate metabolism

Modules complete in this genome
Methylcitrate cycle (M00982)
